RNA processing > RNA 3'-end polyadenylation
Ostreococcus lucimarinus, MapMan bin assignment (Mercator4 X4, Ensembl Plants 39)

Identifier: 16.2
Parent bin: RNA processing
Child terms with annotated genes: RNA processing > RNA 3'-end polyadenylation > poly(A) RNA polymerase (2); RNA processing > RNA 3'-end polyadenylation > poly(A) RNA polymerase regulatory protein (1); RNA processing > RNA 3'-end polyadenylation > Cleavage and Polyadenylation Specificity Factor (CPSF) complex (6); RNA processing > RNA 3'-end polyadenylation > Cleavage Stimulatory Factor (CstF) complex (1); RNA processing > RNA 3'-end polyadenylation > Cleavage Factor I (CF-Im) complex (2); RNA processing > RNA 3'-end polyadenylation > Cleavage Factor II (CF-IIm) complex (2)

RNA processing > RNA 3'-end polyadenylation > poly(A) RNA polymerase (2):
- OSTLU_18123 (hypothetical protein)
- OSTLU_18069 (hypothetical protein)

RNA processing > RNA 3'-end polyadenylation > poly(A) RNA polymerase regulatory protein (1):
- OSTLU_7571 (hypothetical protein)

RNA processing > RNA 3'-end polyadenylation > Cleavage and Polyadenylation Specificity Factor (CPSF) complex (6):
OSTLU_12108 OSTLU_2326 OSTLU_33504 OSTLU_40630 OSTLU_50104 OSTLU_87525

RNA processing > RNA 3'-end polyadenylation > Cleavage Stimulatory Factor (CstF) complex (1):
OSTLU_42368

RNA processing > RNA 3'-end polyadenylation > Cleavage Factor I (CF-Im) complex (2):
OSTLU_26750, OSTLU_42647

RNA processing > RNA 3'-end polyadenylation > Cleavage Factor II (CF-IIm) complex (2):
- OSTLU_30338 (predicted protein)
- OSTLU_36236 (predicted protein)
